Organism: Solanum lycopersicum
Source: MapMan bin assignment (MapMan store resource 539)

Genes assigned to this bin (1):
- ndhD (NADH-plastoquinone oxidoreductase subunit 4)

MapMan bin: Photosynthesis > photophosphorylation > chlororespiration > NADH dehydrogenase-like (NDH) complex > membrane subcomplex M > component NdhD
Identifier: 1.1.8.1.1.4
Parent bin: Photosynthesis > photophosphorylation > chlororespiration > NADH dehydrogenase-like (NDH) complex > membrane subcomplex M
